Pathway: Degradation of flavonoids - Brenneria rubrifaciens
KEGG pathway brb00946
Organism: Brenneria rubrifaciens (Prokaryotes > Bacteria > Enterobacteria > Brenneria)
Genes are placed on KEGG's reference pathway by orthology. The organism may not use every step.
Class: Metabolism > Biosynthesis of other secondary metabolites

Reactions:
Daidzin => Daidzein. Daidzin + H2O <=> Daidzein + beta-D-Glucose (R13051, EC 3.2.1.21). Catalysed by beta-glucosidase: bglX (EH207_10700).
Genistin => Genistein. Genistin + H2O <=> Genistein + beta-D-Glucose (R13052, EC 3.2.1.21). Catalysed by beta-glucosidase: bglX.
Isoquercitrin => Quercetin. Isoquercitrin + H2O <=> Quercetin + beta-D-Glucose (R13065, EC 3.2.1.21). Catalysed by beta-glucosidase: bglX.
Naringenin 7-O-beta-D-glucoside => Naringenin. Naringenin 7-O-beta-D-glucoside + H2O <=> Naringenin + beta-D-Glucose (R13081, EC 3.2.1.21). Catalysed by beta-glucosidase: bglX.
